Biotin biosynthesis in Malassezia vespertilionis

Class: Cofactor biosynthesis. Proteins placed by automatic annotation (unreviewed entries).

Other members. Genes: MVES_003126 (A0A2N1J8G2), BIO2 (MVES_002981, A0A2N1J908)
